# Cellular respiration > pyruvate oxidation > mitochondrial pyruvate dehydrogenase complex > component E2

Organism: Chenopodium quinoa
Source: MapMan bin assignment (MapMan store resource 546)

Genes assigned to this bin (2):
- aur62042228-ra
- aur62037785-ra

Identifier: 2.2.1.2
Parent bin: Cellular respiration > pyruvate oxidation > mitochondrial pyruvate dehydrogenase complex
